Fatty acid biosynthesis in Alkalilimnicola ehrlichii MLHE-1

Class: Lipid metabolism. Proteins placed by automatic annotation (unreviewed entries).

Member: enoyl-[acyl-carrier-protein] reductase (NADH) (EC 1.3.1.9). Genes: Mlg_2379 (Q0A618), Mlg_2277 (Q0A6B8)
  a 2,3-saturated acyl-[ACP] + NAD(+) = a (2E)-enoyl-[ACP] + NADH + H(+) [RHEA:10240]
Member: 3-oxoacyl-[acyl-carrier-protein] reductase (EC 1.1.1.100). Genes: Mlg_1421 (Q0A8R7), Mlg_0994 (Q0A9Z0)
  a (3R)-hydroxyacyl-[ACP] + NADP(+) = a 3-oxoacyl-[ACP] + NADPH + H(+) [RHEA:17397]
Member: beta-ketoacyl-[acyl-carrier-protein] synthase I (EC 2.3.1.41). Genes: Mlg_1373 (Q0A8W5)
  a fatty acyl-[ACP] + malonyl-[ACP] + H(+) = a 3-oxoacyl-[ACP] + holo-[ACP] + CO2 [RHEA:22836]
  (3Z)-decenoyl-[ACP] + malonyl-[ACP] + H(+) = 3-oxo-(5Z)-dodecenoyl-[ACP] + holo-[ACP] + CO2 [RHEA:54940]
Member: beta-ketoacyl-[acyl-carrier-protein] synthase I (EC 2.3.1.41); beta-ketoacyl-[acyl-carrier-protein] synthase II (EC 2.3.1.179). Genes: Mlg_1419 (Q0A8R9)
  a fatty acyl-[ACP] + malonyl-[ACP] + H(+) = a 3-oxoacyl-[ACP] + holo-[ACP] + CO2 [RHEA:22836]
  (9Z)-hexadecenoyl-[ACP] + malonyl-[ACP] + H(+) = 3-oxo-(11Z)-octadecenoyl-[ACP] + holo-[ACP] + CO2 [RHEA:55040]
Other members. Genes: Mlg_0025 (Q0ACQ3)
